N-acetylneuraminate degradation in Setophaga kirtlandii

Class: Amino-sugar metabolism. Proteins placed by automatic annotation (unreviewed entries).

Sub-pathway: D-fructose 6-phosphate from N-acetylneuraminate
Step 4 of 5: N-acetylglucosamine-6-phosphate deacetylase (EC 3.5.1.25). Genes: Amdhd2 (SETKIR_R03733, A0A7L0Q8I9)
  N-acetyl-D-glucosamine 6-phosphate + H2O = D-glucosamine 6-phosphate + acetate [RHEA:22936]
